L-isoleucine biosynthesis in Halalkalicoccus paucihalophilus

Class: Amino-acid biosynthesis. Proteins placed by automatic annotation (unreviewed entries).

Sub-pathway: L-isoleucine from 2-oxobutanoate
Step 1 of 4: acetolactate synthase (EC 2.2.1.6). Genes: iolD_3 (HAPAU_22330, A0A151AD49)
  2 pyruvate + H(+) = (2S)-2-acetolactate + CO2 [RHEA:25249]
Step 2 of 4: ketol-acid reductoisomerase (NADP(+)) (EC 1.1.1.86); ketol-acid reductoisomerase [NAD(P)(+)] (EC 1.1.1.383); ketol-acid reductoisomerase (NAD(+)) (EC 1.1.1.382). Genes: ilvC_2 (HAPAU_22350, A0A151AD08)
  (2R)-2,3-dihydroxy-3-methylbutanoate + NADP(+) = (2S)-2-acetolactate + NADPH + H(+) [RHEA:22068]
  (2R,3R)-2,3-dihydroxy-3-methylpentanoate + NADP(+) = (S)-2-ethyl-2-hydroxy-3-oxobutanoate + NADPH + H(+) [RHEA:13493]
  (2R)-2,3-dihydroxy-3-methylbutanoate + NAD(+) = (2S)-2-acetolactate + NADH + H(+) [RHEA:30627]
Step 3 of 4: dihydroxy-acid dehydratase (EC 4.2.1.9). Genes: ilvD (HAPAU_14070, A0A151AFE6)
  (2R,3R)-2,3-dihydroxy-3-methylpentanoate = (S)-3-methyl-2-oxopentanoate + H2O [RHEA:27694]
  (2R)-2,3-dihydroxy-3-methylbutanoate = 3-methyl-2-oxobutanoate + H2O [RHEA:24809]
Step 4 of 4: branched-chain-amino-acid transaminase (EC 2.6.1.42). Genes: ilvE (HAPAU_27650, A0A151ABW5)
  L-leucine + 2-oxoglutarate = 4-methyl-2-oxopentanoate + L-glutamate [RHEA:18321]
  L-valine + 2-oxoglutarate = 3-methyl-2-oxobutanoate + L-glutamate [RHEA:24813]
  L-isoleucine + 2-oxoglutarate = (S)-3-methyl-2-oxopentanoate + L-glutamate [RHEA:24801]

Not placed at a step:
Other members. Genes: HAPAU_22340 (A0A151ADB8), ilvC_1 (HAPAU_14140, A0A151AFZ0)
